EMBL GEMs Streptomyces glauciniger CGMCC 4 1858: Polyprenyl Metabolism
Organism: Streptomyces glauciniger CGMCC 4 1858
5 reactions and 1 gene.
The model file names no subsystems; reactions are grouped by the subsystem or pathway that their identifiers have in BiGG, VMH, KEGG or MetaCyc, so a group may be only a fragment of its pathway.

1. DCPDPS
   Farnesyl diphosphate + 7 Isopentenyl diphosphate => 7 Diphosphate + (E,E,E,E,E,E,E,Z,Z) Decaprenyl diphosphate  (cytosol)

2. UDPDPS2
   Isopentenyl diphosphate + (E,E,E,E,E,E,E,Z,Z) Decaprenyl diphosphate => Diphosphate + Undecaprenyl diphosphate  (cytosol)
   Genes: WP_089222136.1

3. Decaprenyl synthase (DPPS), EC 2.5.1.91
   Farnesyl diphosphate + 7 Isopentenyl diphosphate => 7 Diphosphate + All trans Decaprenyl diphosphate  (cytosol)

4. Undecaprenyl-diphosphate synthase (UDPDPS)
   Isopentenyl diphosphate + All trans Decaprenyl diphosphate => Diphosphate + Undecaprenyl diphosphate  (cytosol)
   Genes: WP_089222136.1

5. 2C-methyl-D-erythritol 2,4 cyclodiphosphate dehydratase (MECDPDH)
   2-C-methyl-D-erythritol 2,4-cyclodiphosphate + H+ => 1-hydroxy-2-methyl-2-(E)-butenyl 4-diphosphate + H2O  (cytosol)